# Cellular respiration > oxidative phosphorylation > NADH dehydrogenase complex > non-core modules > beta subcomplex > component NDUFB1

Organism: Chlamydomonas reinhardtii
Source: MapMan bin assignment (PLAZA 5.0)

Genes assigned to this bin (1):
- CHLRE_06g267200v5 (uncharacterized protein)

Identifier: 2.4.1.4.2.1
Parent bin: Cellular respiration > oxidative phosphorylation > NADH dehydrogenase complex > non-core modules > beta subcomplex
